Organism: Bartonella kosoyi. Proteins placed by automatic annotation (unreviewed entries).

Sub-pathway: 5-phospho-alpha-D-ribose 1-diphosphate from D-ribose 5-phosphate (route I)
Step 1 of 1: ribose-phosphate diphosphokinase (EC 2.7.6.1). Genes: prs (D1093_05225, A0A5B9CX87)
  D-ribose 5-phosphate + ATP = 5-phospho-alpha-D-ribose 1-diphosphate + AMP + H(+) [RHEA:15609]

Pathway: 5-phospho-alpha-D-ribose 1-diphosphate biosynthesis (metabolic intermediate biosynthesis) in Bartonella kosoyi.
